Organism: Chenopodium quinoa
Source: MapMan bin assignment (MapMan store resource 546)

Genes assigned to this bin (2):
- aur62003491-ra
- aur62017800-ra

MapMan bin: Solute transport > carrier-mediated transport > CPA superfamily > CPA-1 family > proton:lithium/sodium cation antiporter (SOS1)
Identifier: 24.2.8.1.2
Parent bin: Solute transport > carrier-mediated transport > CPA superfamily > CPA-1 family
